Tetrahydrofolate interconversion in Candidatus Cytomitobacter indipagum

Class: One-carbon metabolism. Proteins placed by automatic annotation (unreviewed entries).

Member: glycine hydroxymethyltransferase (EC 2.1.2.1); D-alanine 2-hydroxymethyltransferase (EC 2.1.2.7). Genes: glyA (FZC35_00660, A0A5C0UDR0)
  (6R)-5,10-methylene-5,6,7,8-tetrahydrofolate + glycine + H2O = (6S)-5,6,7,8-tetrahydrofolate + L-serine [RHEA:15481]
  (6R)-5,10-methylene-5,6,7,8-tetrahydrofolate + D-alanine + H2O = 2-methylserine + (6S)-5,6,7,8-tetrahydrofolate [RHEA:10064]
